One subsystem of Gut microbiome atlas model msp_1993, a genome-scale metabolic model of unclassified Clostridiales 5 (metagenomic species pangenome msp_1993): 14 reactions.
The model file names no subsystems; reactions are grouped by the subsystem or pathway that their identifiers have in BiGG, VMH, KEGG or MetaCyc, so a group may be only a fragment of its pathway.

- 2 NAD + CoA + Mevalonic acid ⇌ 2 NADH + 2 H+ + HMG-CoA in the cytosol. (R)-Mevalonate:NAD+ oxidoreductase (CoA-acetylating) (EC 1.1.1.88), no gene assigned.
- ATP + 5-phosphomevalonate ⇌ ADP + 5-diphosphomevalonate in the cytosol. ATP:(R)-5-phosphomevalonate phosphotransferase (EC 2.7.4.2), no gene assigned.
- ATP + 5-diphosphomevalonate → ADP + Phosphate + CO2 + Isopentenyldiphosphate in the cytosol. ATP:(R)-5-diphosphomevalonate carboxy-lyase (dehydrating) (EC 4.1.1.33), no gene assigned.
- Isopentenyldiphosphate ⇌ DMAPP in the cytosol. Isopentenyl-diphosphate delta3-delta2-isomerase (EC 5.3.3.2), no gene assigned.
- Isopentenyldiphosphate + DMAPP → PPi + Geranyldiphosphate in the cytosol. Dimethylallyl-diphosphate:isopentenyl-diphosphate (EC 2.5.1.1, 2.5.1.10, 2.5.1.29), no gene assigned.
- Isopentenyldiphosphate + Geranyldiphosphate → PPi + Farnesyldiphosphate in the cytosol. Geranyl-diphosphate:isopentenyl-diphosphate geranyltrans-transferase (EC 2.5.1.1, 2.5.1.10, 2.5.1.29), no gene assigned.
- Isopentenyldiphosphate + Farnesyldiphosphate → PPi + Geranylgeranyl diphosphate in the cytosol. trans,trans-Farnesyl-diphosphate:isopentenyl-diphosphate (EC 2.5.1.29), no gene assigned.
- 3 Isopentenyldiphosphate + Farnesyldiphosphate → 3 PPi + all-trans-Hexaprenyl diphosphate in the cytosol. Hexaprenyl-pyrophosphate-synthase (EC 2.5.1.83), no gene assigned.
- 7 Isopentenyldiphosphate + trans,trans,cis-Geranylgeranyl diphosphate → 7 PPi + Bactoprenyl diphosphate in the cytosol. di-trans,poly-cis-Decaprenyl-diphosphate:isopentenyl-diphosphate (EC 2.5.1.31), no gene assigned.
- CTP + 2-C-methyl-D-erythritol4-phosphate ⇌ PPi + 4--cytidine5-diphospho-2-C-methyl-D-erythritol in the cytosol. CTP: 2-C-Methyl-D-erythritol 4-phosphate cytidylyltransferase (EC 2.7.7.60), no gene assigned.
- ATP + 4--cytidine5-diphospho-2-C-methyl-D-erythritol ⇌ ADP + 2-phospho-4--cytidine5-diphospho-2-C-methyl-D-erythritol in the cytosol. ATP: 4-(Cytidine 5'-diphospho)-2-C-methyl-D-erythritol (EC 2.7.1.148), no gene assigned.
- CMP + 2-C-methyl-D-erythritol2-4-cyclodiphosphate → 2-phospho-4--cytidine5-diphospho-2-C-methyl-D-erythritol in the cytosol. 2-Phospho-4-(cytidine 5'-diphospho)-2-C-methyl-D-erythritol (EC 4.6.1.12), no gene assigned.
- NADP + 2-C-methyl-D-erythritol4-phosphate ⇌ NADPH + H+ + 1-deoxy-D-xylulose5-phosphate in the cytosol. 1-Deoxy-D-xylulose-5-phosphate isomeroreductase (EC 1.1.1.267), no gene assigned.
- 2-C-methyl-D-erythritol2-4-cyclodiphosphate + 2 Reducedferredoxin ⇌ H2O + 1-Hydroxy-2-methyl-2-butenyl 4-diphosphate + 2 Oxidizedferredoxin in the cytosol. (E)-4-hydroxy-3-methylbut-2-en-1-yl-diphosphate:oxidized ferredoxinoxidoreductase (hydrating) (EC 1.17.7.1), no gene assigned.

Subsystem: Terpenoid backbone biosynthesis